Organism: Cardamine hirsuta
Source: MapMan bin assignment (PLAZA 5.0)

Isoamylase (1):
CARHR260080

Pullulanase (1):
CARHR208930

MapMan bin: Carbohydrate metabolism > starch metabolism > degradation > hydrolysis and phosphorolysis > starch-debranching activities
Identifier: 3.2.3.3.2
Parent bin: Carbohydrate metabolism > starch metabolism > degradation > hydrolysis and phosphorolysis
Child terms with annotated genes: Carbohydrate metabolism > starch metabolism > degradation > hydrolysis and phosphorolysis > starch-debranching activities > isoamylase (ISA3) (1); Carbohydrate metabolism > starch metabolism > degradation > hydrolysis and phosphorolysis > starch-debranching activities > pullulanase (PU1) (1)
